# Folate biosynthesis - Gloeothece citriformis
KEGG pathway cyc00790
Organism: Gloeothece citriformis (Prokaryotes > Bacteria > Cyanobacteriota > Gloeothece)
Derived from the reference map by orthology, which does not show that the pathway is active here.
Class: Metabolism > Metabolism of cofactors and vitamins

## PreQ1 biosynthesis, GTP => 7-Aminomethyl-7-deazaguanine (module M00988, complete in this genome)
Step 1: GTP => Formamidopyrimidine nucleoside triphosphate. GTP + H2O <=> Formamidopyrimidine nucleoside triphosphate (R00428, EC 3.5.4.16). Catalysed by GTP cyclohydrolase IA: PCC7424_3350, PCC7424_3847.
Step 2: Formamidopyrimidine nucleoside triphosphate => 2,5-Diaminopyrimidine nucleoside triphosphate. Formamidopyrimidine nucleoside triphosphate + H2O <=> 2,5-Diaminopyrimidine nucleoside triphosphate + Formate (R05046, EC 3.5.4.16). Catalysed by GTP cyclohydrolase IA: PCC7424_3350, PCC7424_3847.
Step 3: 2,5-Diaminopyrimidine nucleoside triphosphate <=> 2,5-Diamino-6-(5'-triphosphoryl-3',4'-trihydroxy-2'-oxopentyl)-amino-4-oxopyrimidine (R05048, EC 3.5.4.16). Catalysed by GTP cyclohydrolase IA: PCC7424_3350, PCC7424_3847.
Step 4: 2,5-Diamino-6-(5'-triphosphoryl-3',4'-trihydroxy-2'-oxopentyl)-amino-4-oxopyrimidine => 7,8-Dihydroneopterin 3'-triphosphate. 7,8-Dihydroneopterin 3'-triphosphate + H2O <=> 2,5-Diamino-6-(5'-triphosphoryl-3',4'-trihydroxy-2'-oxopentyl)-amino-4-oxopyrimidine (R04639, EC 3.5.4.16). Catalysed by GTP cyclohydrolase IA: PCC7424_3350, PCC7424_3847.
Step 5: 7,8-Dihydroneopterin 3'-triphosphate => 6-Carboxy-5,6,7,8-tetrahydropterin. 7,8-Dihydroneopterin 3'-triphosphate + H2O <=> 6-Carboxy-5,6,7,8-tetrahydropterin + Acetaldehyde + Triphosphate (R09959, EC 4.1.2.50). Catalysed by 6-pyruvoyltetrahydropterin/6-carboxytetrahydropterin synthase: PCC7424_1293, PCC7424_1504.
Step 6: 6-Carboxy-5,6,7,8-tetrahydropterin => 7-Carboxy-7-carbaguanine. 6-Carboxy-5,6,7,8-tetrahydropterin <=> 7-Carboxy-7-carbaguanine + Ammonia (R10002, EC 4.3.99.3). Catalysed by 7-carboxy-7-deazaguanine synthase: PCC7424_1319.
Step 7: 7-Carboxy-7-carbaguanine => 7-Cyano-7-carbaguanine. 2 ATP + Ammonia + 7-Carboxy-7-carbaguanine <=> 2 AMP + 2 Diphosphate + 7-Cyano-7-carbaguanine (R09978, EC 6.3.4.20). Catalysed by 7-cyano-7-deazaguanine synthase: PCC7424_1317.
Step 8: 7-Cyano-7-carbaguanine => 7-Aminomethyl-7-carbaguanine. 7-Aminomethyl-7-carbaguanine + 2 NADP+ <=> 7-Cyano-7-carbaguanine + 2 NADPH + 2 H+ (R07605, EC 1.7.1.13). Catalysed by 7-cyano-7-deazaguanine reductase: PCC7424_3061.

## Molybdenum cofactor biosynthesis, GTP => molybdenum cofactor (module M00880, complete in this genome)
Step 1: GTP => (8S)-3',8-Cyclo-7,8-dihydroguanosine 5'-triphosphate. GTP + S-Adenosyl-L-methionine + Reduced acceptor <=> (8S)-3',8-Cyclo-7,8-dihydroguanosine 5'-triphosphate + 5'-Deoxyadenosine + L-Methionine + Acceptor (R09394, EC 4.1.99.22). Catalysed by GTP 3',8-cyclase: PCC7424_3369.
Step 2: (8S)-3',8-Cyclo-7,8-dihydroguanosine 5'-triphosphate => Precursor Z. (8S)-3',8-Cyclo-7,8-dihydroguanosine 5'-triphosphate + H2O <=> Precursor Z + Diphosphate (R11372, EC 4.6.1.17). Catalysed by cyclic pyranopterin monophosphate synthase: PCC7424_0979.
Step 3: Precursor Z => Molybdopterin. Precursor Z + 2 Thiocarboxy-[sulfur-carrier protein] <=> Molybdopterin + 2 Sulfur-carrier protein (R09395, EC 2.8.1.12). Catalysed by molybdopterin synthase catalytic subunit: PCC7424_2740.
Step 4: Molybdopterin => Adenylated molybdopterin. ATP + Molybdopterin <=> Diphosphate + Adenylated molybdopterin (R09726, EC 2.7.7.75). Catalysed by molybdopterin adenylyltransferase: PCC7424_2938.
Step 5: Adenylated molybdopterin => Molybdoenzyme molybdenum cofactor. Adenylated molybdopterin + Molybdate <=> Molybdoenzyme molybdenum cofactor + AMP + H2O (R09735, EC 2.10.1.1). Catalysed by molybdopterin molybdotransferase: PCC7424_2233.

## Tetrahydrofolate biosynthesis, GTP => THF (module M00126, partly present)
Step 1: GTP => Formamidopyrimidine nucleoside triphosphate. Reaction R00428 (PCC7424_3350, PCC7424_3847), as in step 1 of module M00988.
Step 2: Formamidopyrimidine nucleoside triphosphate => 2,5-Diaminopyrimidine nucleoside triphosphate. Reaction R05046 (PCC7424_3350, PCC7424_3847), as in step 2 of module M00988.
Step 3: 2,5-Diaminopyrimidine nucleoside triphosphate => 2,5-Diamino-6-(5'-triphosphoryl-3',4'-trihydroxy-2'-oxopentyl)-amino-4-oxopyrimidine. Reaction R05048 (PCC7424_3350, PCC7424_3847), as in step 3 of module M00988.
Step 4: 2,5-Diamino-6-(5'-triphosphoryl-3',4'-trihydroxy-2'-oxopentyl)-amino-4-oxopyrimidine => 7,8-Dihydroneopterin 3'-triphosphate. Reaction R04639 (PCC7424_3350, PCC7424_3847), as in step 4 of module M00988.
Step 5: 7,8-Dihydroneopterin 3'-triphosphate => Dihydroneopterin phosphate. Reaction R04638. No gene is listed for this step.
Step 6: Dihydroneopterin phosphate => 7,8-Dihydroneopterin. Reaction R04621. No gene is listed for this step.
Alternative to steps 5-6: 7,8-Dihydroneopterin 3'-triphosphate => 7,8-Dihydroneopterin. 7,8-Dihydroneopterin 3'-triphosphate + 3 H2O <=> 7,8-Dihydroneopterin + 3 Orthophosphate (R04620, EC 3.1.3.1). Catalysed by alkaline phosphatase D: PCC7424_2182.
Step 7: 7,8-Dihydroneopterin => 6-(Hydroxymethyl)-7,8-dihydropterin. 7,8-Dihydroneopterin <=> Glycolaldehyde + 6-(Hydroxymethyl)-7,8-dihydropterin (R03504, EC 4.1.2.25). Catalysed by 7,8-dihydroneopterin aldolase/epimerase/oxygenase: PCC7424_1428.
Step 8: 6-(Hydroxymethyl)-7,8-dihydropterin => 6-Hydroxymethyl-7,8-dihydropterin diphosphate. ATP + 6-(Hydroxymethyl)-7,8-dihydropterin <=> AMP + 6-Hydroxymethyl-7,8-dihydropterin diphosphate (R03503, EC 2.7.6.3). Catalysed by 2-amino-4-hydroxy-6-hydroxymethyldihydropteridine diphosphokinase: PCC7424_0077.
Step 9: From the product of step 7: 6-(Hydroxymethyl)-7,8-dihydropterin => Dihydropteroate. 6-(Hydroxymethyl)-7,8-dihydropterin + 4-Aminobenzoate <=> Dihydropteroate + H2O (R03066, EC 2.5.1.15). Catalysed by dihydropteroate synthase: PCC7424_4007.
Step 10: From the product of step 8: 6-Hydroxymethyl-7,8-dihydropterin diphosphate => Dihydropteroate. 6-Hydroxymethyl-7,8-dihydropterin diphosphate + 4-Aminobenzoate <=> Diphosphate + Dihydropteroate (R03067, EC 2.5.1.15). Catalysed by dihydropteroate synthase: PCC7424_4007.
Step 11: Dihydropteroate => Dihydrofolate. ATP + Dihydropteroate + L-Glutamate <=> ADP + Orthophosphate + Dihydrofolate (R02237, EC 6.3.2.12, 6.3.2.17). Catalysed by dihydrofolate synthase / folylpolyglutamate synthase: PCC7424_0544.
Step 12: Dihydrofolate <=> Tetrahydrofolate. Reaction R00936 or R00939. No gene is listed for this step.

## Further reactions
GTP => 2,5-Diamino-6-(5-phospho-D-ribosylamino)pyrimidin-4(3H)-one. GTP + 4 H2O <=> Formate + 2,5-Diamino-6-(5-phospho-D-ribosylamino)pyrimidin-4(3H)-one + 2 Orthophosphate (R00425, EC 3.5.4.25). Catalysed by 3,4-dihydroxy 2-butanone 4-phosphate synthase / GTP cyclohydrolase II: PCC7424_1963.
7,8-Dihydroneopterin 3'-triphosphate => 6-Pyruvoyltetrahydropterin. 7,8-Dihydroneopterin 3'-triphosphate <=> 6-Pyruvoyltetrahydropterin + Triphosphate (R04286, EC 4.2.3.12). Catalysed by 6-pyruvoyltetrahydropterin/6-carboxytetrahydropterin synthase: PCC7424_1293, PCC7424_1504.
7,8-Dihydroneopterin => 7,8-Dihydroxanthopterin. 7,8-Dihydroneopterin + Oxygen <=> 7,8-Dihydroxanthopterin + Formate + Glycolaldehyde (R11037, EC 1.13.11.81). Catalysed by 7,8-dihydroneopterin aldolase/epimerase/oxygenase: PCC7424_1428.
7,8-Dihydroneopterin <=> 7,8-Dihydromonapterin (R11073, EC 5.1.99.8). Catalysed by 7,8-dihydroneopterin aldolase/epimerase/oxygenase: PCC7424_1428.
Tetrahydrofolate <=> THF-L-glutamate. ATP + Tetrahydrofolate + L-Glutamate <=> ADP + Orthophosphate + THF-L-glutamate (R00942, EC 6.3.2.17). Catalysed by dihydrofolate synthase / folylpolyglutamate synthase: PCC7424_0544.
4a-Hydroxytetrahydrobiopterin => Dihydrobiopterin. 4a-Hydroxytetrahydrobiopterin <=> Dihydrobiopterin + H2O (R04734, EC 4.2.1.96). Catalysed by 4a-hydroxytetrahydrobiopterin dehydratase: PCC7424_2924, PCC7424_3378.
Molybdoenzyme molybdenum cofactor => Guanylyl molybdenum cofactor. Molybdoenzyme molybdenum cofactor + GTP <=> Guanylyl molybdenum cofactor + Diphosphate (R11581, EC 2.7.7.77). Catalysed by molybdenum cofactor guanylyltransferase: PCC7424_1986.
Chorismate => 4-Amino-4-deoxychorismate. Chorismate + L-Glutamine <=> 4-Amino-4-deoxychorismate + L-Glutamate (R01716, EC 2.6.1.85). Catalysed by para-aminobenzoate synthetase component I: PCC7424_3258; para-aminobenzoate synthetase: PCC7424_4583.
4-Amino-4-deoxychorismate => 4-Aminobenzoate. 4-Amino-4-deoxychorismate <=> 4-Aminobenzoate + Pyruvate (R05553, EC 4.1.3.38). Catalysed by 4-amino-4-deoxychorismate lyase: PCC7424_3756.
THF-polyglutamate <=> THF-polyglutamate. ATP + THF-polyglutamate(n) + L-Glutamate <=> ADP + Orthophosphate + THF-polyglutamate(n+1) (R04241, EC 6.3.2.17). Catalysed by dihydrofolate synthase / folylpolyglutamate synthase: PCC7424_0544.

## Compounds on the reference map, across all species
GTP; Tetrahydrofolate; 5-Phospho-alpha-D-ribose 1-diphosphate; 4-Hydroxybenzoate; Chorismate; Glycolaldehyde; Dihydrobiopterin; Tetrahydrobiopterin; Dihydrofolate; Folate; 4-Aminobenzoate; Sepiapterin; Dihydropteroate; 5,6,7,8-Tetrahydromethanopterin; 6-(Hydroxymethyl)-7,8-dihydropterin; 2,5-Diamino-6-(5-phospho-D-ribosylamino)pyrimidin-4(3H)-one; Pyrimidodiazepine; 7,8-Dihydrobiopterin; THF-polyglutamate; 6-Pyruvoyltetrahydropterin; 6-Lactoyl-5,6,7,8-tetrahydropterin; 6-Hydroxymethyl-7,8-dihydropterin diphosphate; 7,8-Dihydroneopterin; 7,8-Dihydroneopterin 3'-triphosphate; Formamidopyrimidine nucleoside triphosphate; 2,5-Diaminopyrimidine nucleoside triphosphate; Molybdopterin; Dihydroneopterin phosphate; Neopterin; 7,8-Dihydromethanopterin; 2,5-Diamino-6-(5'-triphosphoryl-3',4'-trihydroxy-2'-oxopentyl)-amino-4-oxopyrimidine; Biopterin; THF-L-glutamate; 4-Amino-4-deoxychorismate; 4a-Hydroxytetrahydrobiopterin; 7-Cyano-7-carbaguanine; 7-Aminomethyl-7-carbaguanine; Molybdoenzyme molybdenum cofactor; Precursor Z; Tetrahydrosarcinapterin; Adenylated molybdopterin; Guanylyl molybdenum cofactor; 6-Carboxy-5,6,7,8-tetrahydropterin; 7-Carboxy-7-carbaguanine; L-threo-Tetrahydrobiopterin; 4-(beta-D-Ribofuranosyl)aniline 5'-phosphate; N-[(7,8-Dihydropterin-6-yl)methyl]-4-(beta-D-ribofuranosyl)aniline 5'-phosphate; 7,8-Dihydroneopterin 2'-phosphate; 7,8-Dihydroneopterin 2',3'-cyclic phosphate; 5,6,7,8-Tetrahydromonapterin; 7,8-Dihydromonapterin; 7,8-Dihydroxanthopterin; 7,8-Dihydromonapterin 3'-triphosphate; 4-(beta-D-Ribofuranosyl)phenol 5'-phosphate; (8S)-3',8-Cyclo-7,8-dihydroguanosine 5'-triphosphate; Cytidylyl molybdenum cofactor; Thio-molybdenum cofactor; 6-(1'-Hydroxy-2'-oxopropyl)-tetrahydropterin

## Modules complete in this genome
Molybdenum cofactor biosynthesis, GTP => molybdenum cofactor (M00880)
PreQ1 biosynthesis, GTP => 7-Aminomethyl-7-deazaguanine (M00988)

## Related pathways
Purine metabolism; Benzoate degradation; Phenylalanine, tyrosine and tryptophan biosynthesis; One carbon pool by folate; Methane metabolism
